Organism: Cryobacterium melibiosiphilum. Proteins placed by automatic annotation (unreviewed entries).

Sub-pathway: (S)-tetrahydrodipicolinate from L-aspartate
Step 1 of 4: aspartate kinase (EC 2.7.2.4). Genes: D6T64_00670 (A0A3A5MXT5)
  L-aspartate + ATP = 4-phospho-L-aspartate + ADP [RHEA:23776]
Step 2 of 4: aspartate-semialdehyde dehydrogenase (EC 1.2.1.11). Genes: asd (D6T64_00675, A0A3A5N4G7)
  L-aspartate 4-semialdehyde + phosphate + NADP(+) = 4-phospho-L-aspartate + NADPH + H(+) [RHEA:24284]
Step 3 of 4: 4-hydroxy-tetrahydrodipicolinate synthase (EC 4.3.3.7). Genes: dapA (D6T64_14775, A0A3A5MCV2)
  L-aspartate 4-semialdehyde + pyruvate = (2S,4S)-4-hydroxy-2,3,4,5-tetrahydrodipicolinate + H2O + H(+) [RHEA:34171]

Sub-pathway: LL-2,6-diaminopimelate from (S)-tetrahydrodipicolinate (succinylase route)
Step 1 of 3: 2,3,4,5-tetrahydropyridine-2,6-dicarboxylate N-succinyltransferase (EC 2.3.1.117). Genes: dapD (D6T64_10990, A0A3A5ME29)
  (S)-2,3,4,5-tetrahydrodipicolinate + succinyl-CoA + H2O = (S)-2-succinylamino-6-oxoheptanedioate + CoA [RHEA:17325]
Step 3 of 3: succinyl-diaminopimelate desuccinylase (EC 3.5.1.18). Genes: D6T64_08225 (A0A3A5MJ69)
  N-succinyl-(2S,6S)-2,6-diaminopimelate + H2O = (2S,6S)-2,6-diaminopimelate + succinate [RHEA:22608]

Sub-pathway: DL-2,6-diaminopimelate from LL-2,6-diaminopimelate
Step 1 of 1: diaminopimelate epimerase (EC 5.1.1.7). Genes: dapF (D6T64_14710, A0A3A5MKD5)
  (2S,6S)-2,6-diaminopimelate = meso-2,6-diaminopimelate [RHEA:15393]

Sub-pathway: L-lysine from DL-2,6-diaminopimelate
Step 1 of 1: diaminopimelate decarboxylase (EC 4.1.1.20). Genes: lysA (D6T64_14530, A0A3A5MHX5)
  meso-2,6-diaminopimelate + H(+) = L-lysine + CO2 [RHEA:15101]

Pathway: L-lysine biosynthesis via DAP pathway (amino-acid biosynthesis) in Cryobacterium melibiosiphilum.
